Mycolic acid biosynthesis in Knoellia sinensis KCTC 19936

Class: Lipid metabolism. Proteins placed by automatic annotation (unreviewed entries).

Member: enoyl-[acyl-carrier-protein] reductase (NADH) (EC 1.3.1.9). Genes: N802_17545 (A0A0A0J9A7)
  a 2,3-saturated acyl-[ACP] + NAD(+) = a (2E)-enoyl-[ACP] + NADH + H(+) [RHEA:10240]
